# Porphyrin metabolism - Streptomyces castrisilvae
KEGG pathway scat00860
Organism: Streptomyces castrisilvae (Prokaryotes > Bacteria > Actinomycetota > Streptomyces)
Derived from the reference map by orthology, which does not show that the pathway is active here.
Only part of this genome's gene assignments is listed here.
Class: Metabolism > Metabolism of cofactors and vitamins

[Heme biosynthesis, plants and bacteria, glutamate => heme (module M00121, complete in this genome)]
1. L-Glutamate => L-Glutamyl-tRNA(Glu). tRNA(Glu) + L-Glutamate + ATP <=> L-Glutamyl-tRNA(Glu) + Diphosphate + AMP (R05578, EC 6.1.1.17). Catalysed by glutamyl-tRNA synthetase: gltX (P8A18_25050).
2. L-Glutamyl-tRNA(Glu) => (S)-4-Amino-5-oxopentanoate. Reaction R04109.
3. (S)-4-Amino-5-oxopentanoate => 5-Aminolevulinate. 5-Aminolevulinate <=> (S)-4-Amino-5-oxopentanoate (R02272, EC 5.4.3.8). Catalysed by glutamate-1-semialdehyde 2,1-aminomutase: hemL (P8A18_14085).
4. 5-Aminolevulinate => Porphobilinogen. 2 5-Aminolevulinate <=> Porphobilinogen + 2 H2O (R00036, EC 4.2.1.24). Catalysed by porphobilinogen synthase: hemB (P8A18_14265).
5. Porphobilinogen => Hydroxymethylbilane. 4 Porphobilinogen + H2O <=> Hydroxymethylbilane + 4 Ammonia (R00084, EC 2.5.1.61). Catalysed by hydroxymethylbilane synthase: hemC (P8A18_14275).
6. Hydroxymethylbilane => Uroporphyrinogen III. Reaction R03165.
7. Uroporphyrinogen III => Coproporphyrinogen III. Uroporphyrinogen III <=> Coproporphyrinogen III + 4 CO2 (R03197, EC 4.1.1.37). Catalysed by uroporphyrinogen decarboxylase: hemE (P8A18_27460).
8. Coproporphyrinogen III => Protoporphyrinogen IX. Reaction R03220 or R06895.
9. Protoporphyrinogen IX => Protoporphyrin. Protoporphyrinogen IX + 3 Oxygen <=> Protoporphyrin + 3 Hydrogen peroxide (R03222, EC 1.3.3.4). Catalysed by protoporphyrinogen/coproporphyrinogen III oxidase: hemG (P8A18_27470).
10. Protoporphyrin => Heme. Reaction R00310.

[Cobalamin biosynthesis, aerobic, uroporphyrinogen III => precorrin 2 => cobyrinate a,c-diamide (module M00925, partly present)]
1. Uroporphyrinogen III => Precorrin 2. 2 S-Adenosyl-L-methionine + Uroporphyrinogen III <=> 2 S-Adenosyl-L-homocysteine + Precorrin 2 (R03194, EC 2.1.1.107). Catalysed by uroporphyrin-III C-methyltransferase / precorrin-2 dehydrogenase / sirohydrochlorin ferrochelatase: cobA (P8A18_04655).
2. Precorrin 2 => Precorrin 3A. S-Adenosyl-L-methionine + Precorrin 2 <=> S-Adenosyl-L-homocysteine + Precorrin 3A + H+ (R03948, EC 2.1.1.130). Catalysed by precorrin-2 C20-methyltransferase / precorrin-3B C17-methyltransferase: P8A18_27135.
3. Precorrin 3A => Precorrin 3B. Precorrin 3A + Oxygen + NADH + H+ <=> Precorrin 3B + NAD+ + H2O (R05217, EC 1.14.13.83). Catalysed by precorrin-3B synthase: cobG (P8A18_27145).
4. Precorrin 3B => Precorrin 4. S-Adenosyl-L-methionine + Precorrin 3B <=> S-Adenosyl-L-homocysteine + Precorrin 4 (R05180, EC 2.1.1.131). Catalysed by precorrin-2 C20-methyltransferase / precorrin-3B C17-methyltransferase: P8A18_27135.
5. Precorrin 4 => Precorrin 5. S-Adenosyl-L-methionine + Precorrin 4 <=> S-Adenosyl-L-homocysteine + Precorrin 5 (R05181, EC 2.1.1.133). Catalysed by precorrin-4/cobalt-precorrin-4 C11-methyltransferase: cobM (P8A18_27120).
6. Precorrin 5 => Precorrin 6X. Precorrin 6X + Acetate + S-Adenosyl-L-homocysteine <=> Precorrin 5 + S-Adenosyl-L-methionine + H2O (R05219, EC 2.1.1.152). Catalysed by precorrin-6A synthase: cobF (P8A18_31865).
7. Precorrin 6X => Precorrin 6Y. Reaction R05150.
8. Precorrin 6Y => Precorrin 8X. 2 S-Adenosyl-L-methionine + Precorrin 6Y <=> 2 S-Adenosyl-L-homocysteine + Precorrin 8X + CO2 (R05149, EC 2.1.1.132). Catalysed by precorrin-6B C5,15-methyltransferase / cobalt-precorrin-6B C5,C15-methyltransferase: cbiE (P8A18_04665), cbiE (P8A18_27115).
9. Precorrin 8X => Hydrogenobyrinate. Reaction R05177.
10. Hydrogenobyrinate => Hydrogenobyrinate a,c diamide. Reaction R05224.
11. Hydrogenobyrinate a,c diamide => Cob(II)yrinate a,c diamide. Hydrogenobyrinate a,c diamide + Cobalt ion + ATP + H2O <=> Cob(II)yrinate a,c diamide + Orthophosphate + ADP + H+ (R05227, EC 6.6.1.2). Catalysed by cobaltochelatase CobN: cobN (P8A18_27150).

[Siroheme biosynthesis, glutamyl-tRNA => siroheme (module M00846, partly present)]
1. L-Glutamyl-tRNA(Glu) => (S)-4-Amino-5-oxopentanoate. Reaction R04109.
2. (S)-4-Amino-5-oxopentanoate => 5-Aminolevulinate. Reaction R02272 (hemL), as in step 3 of module M00121.
3. 5-Aminolevulinate => Porphobilinogen. Reaction R00036 (hemB), as in step 4 of module M00121.
4. Porphobilinogen => Hydroxymethylbilane. Reaction R00084 (hemC), as in step 5 of module M00121.
5. Hydroxymethylbilane => Uroporphyrinogen III. Reaction R03165.
6. Uroporphyrinogen III => Precorrin 2. Reaction R03194 (cobA), as in step 1 of module M00925.
7. Precorrin 2 => Sirohydrochlorin. Precorrin 2 + NAD+ <=> Sirohydrochlorin + NADH + H+ (R03947, EC 1.3.1.76). Catalysed by uroporphyrin-III C-methyltransferase / precorrin-2 dehydrogenase / sirohydrochlorin ferrochelatase: cobA.
8. Sirohydrochlorin => Siroheme. Siroheme + 2 H+ <=> Fe2+ + Sirohydrochlorin (R02864, EC 4.99.1.4). Catalysed by uroporphyrin-III C-methyltransferase / precorrin-2 dehydrogenase / sirohydrochlorin ferrochelatase: cobA.

[Further reactions]
Cobalt-sirohydrochlorin => Cobalt-factor III. Cobalt-sirohydrochlorin + S-Adenosyl-L-methionine <=> Cobalt-factor III + S-Adenosyl-L-homocysteine (R05808, EC 2.1.1.151). Catalysed by precorrin-2 C20-methyltransferase / precorrin-3B C17-methyltransferase: P8A18_27135.
Cobalt-precorrin 4 => Cobalt-precorrin 5A. Cobalt-precorrin 4 + S-Adenosyl-L-methionine <=> Cobalt-precorrin 5A + S-Adenosyl-L-homocysteine (R05810, EC 2.1.1.271). Catalysed by precorrin-4/cobalt-precorrin-4 C11-methyltransferase: cobM.
Cobalt-dihydro-precorrin 6 => Cobalt-precorrin 7. Cobalt-dihydro-precorrin 6 + S-Adenosyl-L-methionine <=> Cobalt-precorrin 7 + S-Adenosyl-L-homocysteine + CO2 (R07774, EC 2.1.1.196). Catalysed by precorrin-6B C5,15-methyltransferase / cobalt-precorrin-6B C5,C15-methyltransferase: cbiE.
Cobalt-precorrin 7 => Cobalt-precorrin 8. Cobalt-precorrin 7 + S-Adenosyl-L-methionine <=> Cobalt-precorrin 8 + S-Adenosyl-L-homocysteine (R07775, EC 2.1.1.289). Catalysed by precorrin-6B C5,15-methyltransferase / cobalt-precorrin-6B C5,C15-methyltransferase: cbiE.
Cob(II)yrinate a,c diamide => Adenosyl cobyrinate a,c diamide. 2 ATP + 2 Cob(II)yrinate a,c diamide + [Reduced NADPH---hemoprotein reductase] <=> 2 Triphosphate + 2 Adenosyl cobyrinate a,c diamide + [Oxidized NADPH---hemoprotein reductase] (R12184, EC 2.5.1.17). Catalysed by cob(I)alamin adenosyltransferase: cobO (P8A18_06400).
Adenosyl cobyrinate a,c diamide => Adenosyl cobyrinate hexaamide. Adenosyl cobyrinate a,c diamide + 4 L-Glutamine + 4 ATP + 4 H2O <=> Adenosyl cobyrinate hexaamide + 4 L-Glutamate + 4 Orthophosphate + 4 ADP (R05225, EC 6.3.5.10). Catalysed by adenosylcobyric acid synthase: P8A18_06390.
Adenosine-GDP-cobinamide + alpha-Ribazole => Cobamide coenzyme. Cobamide coenzyme + GMP <=> Adenosine-GDP-cobinamide + alpha-Ribazole (R05223, EC 2.7.8.26). Catalysed by adenosylcobinamide-GDP ribazoletransferase: cobS (P8A18_08035).
Coproporphyrinogen III => Coproporphyrin III. Coproporphyrinogen III + 3 Oxygen <=> Coproporphyrin III + 3 Hydrogen peroxide (R04178, EC 1.3.3.15). Catalysed by protoporphyrinogen/coproporphyrinogen III oxidase: hemG.
Cob(I)yrinate a,c diamide => Adenosyl cobyrinate a,c diamide. Cob(I)yrinate a,c diamide + ATP <=> Adenosyl cobyrinate a,c diamide + Triphosphate (R05220, EC 2.5.1.17). Catalysed by cob(I)alamin adenosyltransferase: cobO.
Uroporphyrinogen I => Coproporphyrinogen I. Uroporphyrinogen I <=> Coproporphyrinogen I + 4 CO2 (R04972, EC 4.1.1.37). Catalysed by uroporphyrinogen decarboxylase: hemE.
Fe2+ => Fe3+. Oxygen + 4 Fe2+ + 4 H+ <=> 4 Fe3+ + 2 H2O (R00078, EC 1.16.3.1). Catalysed by bacterioferritin: bfr (P8A18_07710).
Heme => Heme O. Heme + H2O + trans,trans-Farnesyl diphosphate <=> Heme O + Diphosphate (R07411, EC 2.5.1.141). Catalysed by heme o synthase: P8A18_06735.
Cob(I)alamin => Cobamide coenzyme. ATP + Cob(I)alamin <=> Triphosphate + Cobamide coenzyme (R01492, EC 2.5.1.17). Catalysed by cob(I)alamin adenosyltransferase: cobO.
Cobinamide => Adenosyl cobinamide. ATP + Cobinamide <=> Triphosphate + Adenosyl cobinamide (R07268, EC 2.5.1.17). Catalysed by cob(I)alamin adenosyltransferase: cobO.

[Modules complete in this genome]
Heme biosynthesis, plants and bacteria, glutamate => heme (M00121)
Cobalamin biosynthesis, cobyrinate a,c-diamide => cobalamin (M00122)
